Organism: Oryza longistaminata

Inferred computationally, by protein orthology, from the curated rice pathway; names of forms and residue numbers follow that pathway's proteins.

Steps, following the curated links (steps without a link are placed after those that make their inputs):

Step 1. ornithine carbamoyltransferase
Equation: L-Cit + Pi => L-Orn + CAP
Compartment: cytosol
Enzyme or catalyst: KN538719.1_FG037, ornithine carbamoyltransferase activity (EC 2.1.3.3)
Where:
  L-Cit = L-citrulline zwitterion
  L-Orn = L-ornithinium(1+)
  CAP = carbamoyl phosphate(2-)
Follows, from another pathway: Synthesis of L-Ornithine catalyzed by acetyltransferase; Synthesis of L-Ornithine catalyzed by deacetylase
Leads to: step 2
Leads on, in another pathway, to: ornithine aminotransferase (L-glutamate-5-semialdehyde to L-ornithine)

Step 2. ornithine aminotransferase
Equation: L-Orn + 2OG => L-Glu5S + L-Glu
Compartment: cytosol
Enzyme or catalyst: KN538843.1_FG013, L-ornithine transaminase activity (EC 2.6.1.13)
Where:
  2OG = 2-oxoglutarate(2-)
  L-Glu5S = L-glutamic 5-semialdehyde zwitterion
  L-Glu = L-glutamate(1-)
Follows, from another pathway: glutamate-5-semialdehyde dehydrogenase
Leads to: step 1
Leads on, in another pathway, to: ornithine carbamoyltransferase (L-ornithine to L-citrulline)

Step 3. pyrroline-5-carboxylate reductase
Equation: 1PYR-5COOH + NAD(P)H + H+ => L-Pro + NAD(P)+
Compartment: cytosol
Enzyme or catalyst: KN539271.1_FG011, pyrroline-5-carboxylate reductase activity (EC 1.5.1.2)
Where:
  1PYR-5COOH = (S)-1-pyrroline-5-carboxylate
  NAD(P)H = any of NADH, NADPH
  L-Pro = L-proline zwitterion
  NAD(P)+ = any of NAD+, NADP+

Genes (3): KN538719.1_FG037, KN538843.1_FG013, KN539271.1_FG011

Name of the pathway: Proline biosynthesis V (from arginine)
Plant Reactome R-OLO-1119318; GO: L-proline biosynthetic process (GO:0055129)

Part of: Amino acid biosynthesis